1,6-anhydro-N-acetylmuramate degradation in Bacillus gaemokensis

Class: Amino-sugar metabolism. Proteins placed by automatic annotation (unreviewed entries).

Member: anhydro-N-acetylmuramic acid kinase (EC 2.7.1.170). Genes: anmK (BAGA_08615, A0A073KAR9)
  1,6-anhydro-N-acetyl-beta-muramate + ATP + H2O = N-acetyl-D-muramate 6-phosphate + ADP + H(+) [RHEA:24952]
